A KEGG organism pathway
Organism: Methylocystis hydrogenophila (Prokaryotes > Bacteria > Alphaproteobacteria > Methylocystis)
The steps and any description are KEGG's general ones. This genome's genes are matched to them by orthology.

[Reaction sequence 1]
(1) GDP-mannose => GDP-4-dehydro-6-deoxy-D-mannose. GDP-mannose <=> GDP-4-dehydro-6-deoxy-D-mannose + H2O (R00888, EC 4.2.1.47). Catalysed by GDPmannose 4,6-dehydratase: BN69_2010.
(2) GDP-4-dehydro-6-deoxy-D-mannose => GDP-6-deoxy-D-mannose. GDP-6-deoxy-D-mannose + NAD+ <=> GDP-4-dehydro-6-deoxy-D-mannose + NADH + H+ (R03397, EC 1.1.1.281). Catalysed by GDP-4-dehydro-6-deoxy-D-mannose reductase: BN69_2011. Alternatively: GDP-6-deoxy-D-mannose + NADP+ <=> GDP-4-dehydro-6-deoxy-D-mannose + NADPH + H+ (R03399, EC 1.1.1.281). Catalysed by GDP-4-dehydro-6-deoxy-D-mannose reductase: BN69_2011.

[Reaction sequence 2 (genes listed for only part of it)]
(1) D-Glucose 1-phosphate => dTDP-glucose. Reaction R02328. No gene is listed for this step.
(2) dTDP-glucose => dTDP-4-oxo-6-deoxy-D-glucose. dTDP-glucose <=> dTDP-4-oxo-6-deoxy-D-glucose + H2O (R06513, EC 4.2.1.46). Catalysed by dTDP-glucose 4,6-dehydratase: BN69_2086.
(3) dTDP-4-oxo-6-deoxy-D-glucose <=> dTDP-4-dehydro-beta-L-rhamnose (R06514, EC 5.1.3.13). Catalysed by dTDP-4-dehydrorhamnose 3,5-epimerase: BN69_1217.
(4) dTDP-4-dehydro-beta-L-rhamnose => dTDP-L-rhamnose. dTDP-L-rhamnose + NADP+ <=> dTDP-4-dehydro-beta-L-rhamnose + NADPH + H+ (R02777, EC 1.1.1.133). Catalysed by dTDP-4-dehydrorhamnose reductase: BN69_2504.

[Reaction sequence 3 (genes listed for only part of it)]
(1) D-Glucose 1-phosphate <=> CDP-glucose. CTP + D-Glucose 1-phosphate <=> Diphosphate + CDP-glucose (R00956, EC 2.7.7.33). Catalysed by glucose-1-phosphate cytidylyltransferase: rfbF (BN69_1214).
(2) CDP-glucose => CDP-4-dehydro-6-deoxy-D-glucose. CDP-glucose <=> CDP-4-dehydro-6-deoxy-D-glucose + H2O (R02426, EC 4.2.1.45). Catalysed by CDP-glucose 4,6-dehydratase: BN69_1215.
(3) CDP-4-dehydro-6-deoxy-D-glucose => CDP-4-dehydro-3,6-dideoxy-D-glucose. Reaction R03391 or R03392. No gene is listed for this step.
(4) CDP-4-dehydro-3,6-dideoxy-D-glucose => CDP-3,6-dideoxy-D-glucose. Reaction R04265. No gene is listed for this step.
(5) CDP-3,6-dideoxy-D-glucose <=> CDP-3,6-dideoxy-D-mannose (R04266, EC 5.1.3.10). Catalysed by CDP-paratose 2-epimerase: BN69_3019.

[Reaction sequence 4 (genes listed for only part of it)]
(1) D-Ribulose 5-phosphate <=> D-Arabinose 5-phosphate. Reaction R01530. No gene is listed for this step.
(2) D-Arabinose 5-phosphate => 3-Deoxy-D-manno-octulosonate 8-phosphate. 3-Deoxy-D-manno-octulosonate 8-phosphate + Orthophosphate <=> Phosphoenolpyruvate + D-Arabinose 5-phosphate + H2O (R03254, EC 2.5.1.55). Catalysed by 2-dehydro-3-deoxyphosphooctonate aldolase (KDO 8-P synthase): kdsA (BN69_2972).
(3) 3-Deoxy-D-manno-octulosonate 8-phosphate => 3-Deoxy-D-manno-octulosonate. Reaction R03350. No gene is listed for this step.
(4) 3-Deoxy-D-manno-octulosonate => CMP-3-deoxy-D-manno-octulosonate. CTP + 3-Deoxy-D-manno-octulosonate <=> Diphosphate + CMP-3-deoxy-D-manno-octulosonate (R03351, EC 2.7.7.38). Catalysed by 3-deoxy-manno-octulosonate cytidylyltransferase (CMP-KDO synthetase): BN69_3156.

[Reaction sequence 5 (genes listed for only part of it)]
(1) Sedoheptulose 7-phosphate <=> D-glycero-alpha-D-manno-Heptose 7-phosphate (R09769, EC 5.3.1.28). Catalysed by D-sedoheptulose 7-phosphate isomerase: BN69_2076, lpcA (BN69_3424).
(2) D-glycero-alpha-D-manno-Heptose 7-phosphate => D-glycero-alpha-D-manno-Heptose 1,7-bisphosphate. Reaction R09770. No gene is listed for this step.
(3) D-glycero-alpha-D-manno-Heptose 1,7-bisphosphate => D-glycero-alpha-D-manno-Heptose 1-phosphate. D-glycero-alpha-D-manno-Heptose 1,7-bisphosphate + H2O <=> D-glycero-alpha-D-manno-Heptose 1-phosphate + Orthophosphate (R09771, EC 3.1.3.83). Catalysed by D-glycero-D-manno-heptose 1,7-bisphosphate phosphatase: BN69_2077.
(4) D-glycero-alpha-D-manno-Heptose 1-phosphate => GDP-D-glycero-alpha-D-manno-heptose. Reaction R09772. No gene is listed for this step.

[Reaction sequence 6 (genes listed for only part of it)]
(1) UDP-N-acetyl-alpha-D-glucosamine => UDP-N-acetyl-2-amino-2-deoxy-D-glucuronate. UDP-N-acetyl-alpha-D-glucosamine + 2 NAD+ + H2O <=> UDP-N-acetyl-2-amino-2-deoxy-D-glucuronate + 2 NADH + 2 H+ (R00421, EC 1.1.1.136). Catalysed by UDP-N-acetyl-D-glucosamine/UDP-N-acetyl-D-galactosamine dehydrogenase: BN69_2394.
(2) UDP-N-acetyl-2-amino-2-deoxy-D-glucuronate <=> UDP-N-acetyl-D-galactosaminuronic acid. Reaction R08706. No gene is listed for this step.
(3) From the substrate of step 1: UDP-N-acetyl-alpha-D-glucosamine => UDP-N-acetyl-D-galactosamine. Reaction R00418. No gene is listed for this step.
(4) UDP-N-acetyl-D-galactosamine => UDP-N-acetyl-D-galactosaminuronic acid. UDP-N-acetyl-D-galactosamine + 2 NAD+ + H2O <=> UDP-N-acetyl-D-galactosaminuronic acid + 2 NADH + 2 H+ (R06894, EC 1.1.1.-). Catalysed by UDP-N-acetyl-D-glucosamine/UDP-N-acetyl-D-galactosamine dehydrogenase: BN69_2394.

[Further reactions]
- UDP-glucose => UDP-glucuronate. UDP-glucose + H2O + 2 NAD+ <=> UDP-glucuronate + 2 NADH + 2 H+ (R00286, EC 1.1.1.22). Catalysed by UDPglucose 6-dehydrogenase: BN69_2083, BN69_2224.
- Sedoheptulose 7-phosphate <=> D-glycero-beta-D-manno-Heptose 7-phosphate (R05645, EC 5.3.1.28). Catalysed by D-sedoheptulose 7-phosphate isomerase: BN69_2076, lpcA.
- D-glycero-beta-D-manno-Heptose 1,7-bisphosphate => D-glycero-beta-D-manno-Heptose 1-phosphate. D-glycero-beta-D-manno-Heptose 1,7-bisphosphate + H2O <=> D-glycero-beta-D-manno-Heptose 1-phosphate + Orthophosphate (R05647, EC 3.1.3.82). Catalysed by D-glycero-D-manno-heptose 1,7-bisphosphate phosphatase: BN69_2077.
- UDP-N-acetyl-alpha-D-glucosamine <=> UDP-N-acetyl-D-mannosamine (R00420, EC 5.1.3.14). Catalysed by UDP-N-acetylglucosamine 2-epimerase (non-hydrolysing): BN69_1545, BN69_2369.
- D-Mannose 1-phosphate <=> GDP-mannose. GTP + D-Mannose 1-phosphate <=> Diphosphate + GDP-mannose (R00885, EC 2.7.7.13). Catalysed by mannose-1-phosphate guanylyltransferase / mannose-6-phosphate isomerase: BN69_2124.
- D-Glucose 1-phosphate <=> UDP-glucose. UTP + D-Glucose 1-phosphate <=> Diphosphate + UDP-glucose (R00289, EC 2.7.7.9). Catalysed by UTP--glucose-1-phosphate uridylyltransferase: BN69_1090.
- N-Acetyl-alpha-D-glucosamine 1-phosphate => UDP-N-acetyl-alpha-D-glucosamine. UTP + N-Acetyl-alpha-D-glucosamine 1-phosphate <=> Diphosphate + UDP-N-acetyl-alpha-D-glucosamine (R00416, EC 2.7.7.23). Catalysed by bifunctional UDP-N-acetylglucosamine pyrophosphorylase / glucosamine-1-phosphate N-acetyltransferase: glmU (BN69_0700).

[Other genes on the map]
- BN69_2091: dTDP-4-dehydrorhamnose reductase

This pathway is O-Antigen nucleotide sugar biosynthesis - Methylocystis hydrogenophila.
KEGG pathway msc00541
Class: Metabolism > Glycan biosynthesis and metabolism

[Modules complete in this genome]
- GDP-D-Rha biosynthesis, GDP-Man => GDP-D-Rha (M01018)
